One subsystem of 16bestgem Heterosigma akashiwo, a genome-scale metabolic model of Heterosigma akashiwo: 6 reactions and 41 genes.

- (R)-methylmalonyl-CoA ⇌ succinyl-CoA in the cytosol. (R)-2-Methyl-3-oxopropanoyl-CoA CoA-carbonylmutase, encoded by (H_akashiwo_Contig44_4_3) or (H_akashiwo_Contig595_14_1 and H_akashiwo_Contig595_15_1) or (H_akashiwo_Contig2209_1_1) or (H_akashiwo_Contig182_27_1) or (H_akashiwo_Contig463_5_1 and H_akashiwo_Contig1149_4_1).
- ATP + propanoyl-CoA + hydrogencarbonate ⇌ H+ + (S)-methylmalonyl-CoA + phosphate + ADP in the cytosol. Propanoyl-CoA:carbon-dioxide ligase (ADP-forming), encoded by (H_akashiwo_Contig776_9_3) or (H_akashiwo_Contig144_22_2) or (H_akashiwo_Contig616_1_1 and H_akashiwo_Contig616_2_1) or (H_akashiwo_Contig616_2_1) or (H_akashiwo_Contig2989_3_1).
- 3-oxopropanoate + NADPH + H+ → 3-hydroxypropanoate + NADP+ in the cytosol. 3-hydroxypropionate dehydrogenase (NADP+), encoded by H_akashiwo_Contig2522_4_1 and H_akashiwo_Contig2563_2_1.
- hydrogencarbonate + H+ ⇌ CO2 + H2O in the cytosol. Carbonic acid hydro-lyase, encoded by (H_akashiwo_Contig1203_1_1) or (H_akashiwo_Contig126_22_1 and H_akashiwo_Contig1205_3_1 and H_akashiwo_Contig1603_2_1) or (H_akashiwo_Contig2613_6_1 and H_akashiwo_Contig2613_2_1 and H_akashiwo_Contig2613_4_1 and H_akashiwo_Contig141_4_1) or (H_akashiwo_Contig322_14_1 and H_akashiwo_Contig2951_1_1 and H_akashiwo_Contig918_3_1 and H_akashiwo_Contig1074_3_1 and H_akashiwo_Contig263_26_1 and H_akashiwo_Contig1205_3_1 and H_akashiwo_Contig1603_3_1 and H_akashiwo_Contig126_22_1 and H_akashiwo_Contig322_15_1 and H_akashiwo_Contig1603_2_1) or (H_akashiwo_Contig1245_6_1) or (H_akashiwo_Contig142_16_1).
- hydrogencarbonate + a [biotin carboxyl-carrier-protein dimer]-N6-biotinyl-L-lysine + ATP → phosphate + a [carboxyl-carrier protein dimer]-N6-carboxybiotinyl-L-lysine + ADP + H+ in the cytosol. biotin carboxylase, encoded by (H_akashiwo_Contig2263_1_2) or (H_akashiwo_Contig1411_4_1 and H_akashiwo_Contig287_1_1) or (H_akashiwo_Contig936_8_1 and H_akashiwo_Contig1125_1_1) or (H_akashiwo_Contig1772_1_1) or (H_akashiwo_Contig1772_1_1 and H_akashiwo_Contig2263_1_2 and H_akashiwo_Contig2263_2_1) or (H_akashiwo_Contig2263_2_1 and H_akashiwo_Contig2263_1_2) or (H_akashiwo_Contig1758_9_1 and H_akashiwo_Contig2095_2_1) or (H_akashiwo_Contig328_12_1).
- acetyl-CoA + a [carboxyl-carrier protein dimer]-N6-carboxybiotinyl-L-lysine → malonyl-CoA + a [biotin carboxyl-carrier-protein dimer]-N6-biotinyl-L-lysine in the cytosol. RXN0-5055, encoded by (H_akashiwo_Contig144_22_2) or (H_akashiwo_Contig1411_4_1 and H_akashiwo_Contig287_1_1) or (H_akashiwo_Contig936_8_1 and H_akashiwo_Contig1125_1_1) or (H_akashiwo_Contig2263_1_2) or (H_akashiwo_Contig1772_1_1) or (H_akashiwo_Contig2263_2_1 and H_akashiwo_Contig2263_1_2) or (H_akashiwo_Contig616_1_1 and H_akashiwo_Contig616_2_1) or (H_akashiwo_Contig1772_1_1 and H_akashiwo_Contig2263_1_2 and H_akashiwo_Contig2263_2_1) or (H_akashiwo_Contig616_2_1) or (H_akashiwo_Contig2989_3_1).

Genes: H_akashiwo_Contig2263_1_2, H_akashiwo_Contig1411_4_1, H_akashiwo_Contig287_1_1, H_akashiwo_Contig936_8_1, H_akashiwo_Contig1125_1_1, H_akashiwo_Contig1772_1_1, H_akashiwo_Contig2263_2_1, H_akashiwo_Contig1758_9_1, H_akashiwo_Contig2095_2_1, H_akashiwo_Contig328_12_1, H_akashiwo_Contig44_4_3, H_akashiwo_Contig595_14_1, H_akashiwo_Contig595_15_1, H_akashiwo_Contig2209_1_1, H_akashiwo_Contig182_27_1, H_akashiwo_Contig463_5_1, H_akashiwo_Contig1149_4_1, H_akashiwo_Contig776_9_3, H_akashiwo_Contig144_22_2, H_akashiwo_Contig616_1_1, H_akashiwo_Contig616_2_1, H_akashiwo_Contig2989_3_1, H_akashiwo_Contig2522_4_1, H_akashiwo_Contig2563_2_1, H_akashiwo_Contig1203_1_1, H_akashiwo_Contig126_22_1, H_akashiwo_Contig1205_3_1, H_akashiwo_Contig1603_2_1, H_akashiwo_Contig2613_6_1, H_akashiwo_Contig2613_2_1, H_akashiwo_Contig2613_4_1, H_akashiwo_Contig141_4_1, H_akashiwo_Contig322_14_1, H_akashiwo_Contig2951_1_1, H_akashiwo_Contig918_3_1, H_akashiwo_Contig1074_3_1, H_akashiwo_Contig263_26_1, H_akashiwo_Contig1603_3_1, H_akashiwo_Contig322_15_1, H_akashiwo_Contig1245_6_1, H_akashiwo_Contig142_16_1

Subsystem: 3-hydroxypropanoate cycle